CTP biosynthesis via salvage pathway in Sparus aurata

Class: Pyrimidine metabolism. Proteins placed by automatic annotation (unreviewed entries).

Sub-pathway: CTP from cytidine
Step 1 of 3: uridine/cytidine kinase (EC 2.7.1.48). Genes: si:ch211-243j20.2 (A0A671U839), uck2b (A0A671UQZ9), uck2a (A0A671UWD4), uckl1a (A0A671VUQ8), uck1 (A0A671WB23), uckl1b (A0A671WK02)
  uridine + ATP = UMP + ADP + H(+) [RHEA:16825]
  cytidine + ATP = CMP + ADP + H(+) [RHEA:24674]
Step 1 of 3: uridine/cytidine kinase (EC 2.7.1.48). Genes: si:ch211-243j20.2 (A0A671U8S4), uck2b (A0A671UQG8), uck2a (A0A671UXF8), uckl1a (A0A671VUK7), uck1 (A0A671W779), uckl1b (A0A671WJB9)
  cytidine + ATP = CMP + ADP + H(+) [RHEA:24674]
  uridine + ATP = UMP + ADP + H(+) [RHEA:16825]
